Organism: Medicago truncatula
Source: MapMan bin assignment (PLAZA 5.0)

Protease (1):
Medtr3g115110

Protease (3):
Medtr2g438140, Medtr4g094662, Medtr7g010800

Stabilizing factor (5):
Medtr1g102570, Medtr1g102780, Medtr1g102800, Medtr1g102810, Medtr1g102830

Factor (1):
Medtr7g023290

Photoprotective factor (1):
Medtr3g013460

Assembly factor (1):
Medtr3g086040

Assembly factor (1):
Medtr8g088420

Assembly factor (1):
Medtr6g007607

Assembly factor (1):
Medtr1g024840

MapMan bin: Photosynthesis > photophosphorylation > photosystem II > repair and reassembly cycle
Identifier: 1.1.1.4
Parent bin: Photosynthesis > photophosphorylation > photosystem II
Child terms with annotated genes: Photosynthesis > photophosphorylation > photosystem II > repair and reassembly cycle > protease (FtsH1/5) (1); Photosynthesis > photophosphorylation > photosystem II > repair and reassembly cycle > protease (FtsH2/8) (3); Photosynthesis > photophosphorylation > photosystem II > repair and reassembly cycle > stabilizing factor (ELIP) (5); Photosynthesis > photophosphorylation > photosystem II > repair and reassembly cycle > repair factor (PPL1) (1); Photosynthesis > photophosphorylation > photosystem II > repair and reassembly cycle > photoprotective factor (MPH1) (1); Photosynthesis > photophosphorylation > photosystem II > repair and reassembly cycle > assembly factor (HHL1) (1); Photosynthesis > photophosphorylation > photosystem II > repair and reassembly cycle > assembly factor (MET1) (1); Photosynthesis > photophosphorylation > photosystem II > repair and reassembly cycle > assembly factor (CYP38) (1); Photosynthesis > photophosphorylation > photosystem II > repair and reassembly cycle > assembly factor (LQY1) (1)
